Pyruvate metabolism in Chloroflexus aurantiacus J 10 fl
Subsystem of EMBL GEMs Chloroflexus aurantiacus J 10 fl, a genome-scale metabolic model of Chloroflexus aurantiacus J 10 fl. It holds 7 reactions and 11 genes.
The model file names no subsystems; reactions are grouped by the subsystem or pathway that their identifiers have in BiGG, VMH, KEGG or MetaCyc, so a group may be only a fragment of its pathway.

- Acetate + ATP + CoA → Acetyl-CoA + AMP + Diphosphate in the cytosol. Acetyl-CoA synthetase (EC 6.2.1.1), encoded by YP_001633650.1 or YP_001634242.1 or YP_001636968.1.
- Acetaldehyde + CoA + NAD+ ⇌ Acetyl-CoA + H+ + NADH in the cytosol. Acetaldehyde dehydrogenase (acetylating) (EC 1.2.1.10), encoded by YP_001634967.1.
- Acetyl-CoA + Phosphate ⇌ Acetyl phosphate + CoA in the cytosol. Phosphotransacetylase (EC 2.3.1.8), encoded by YP_001637487.1.
- Acetol + H+ + NADPH → (S)-Propane-1,2-diol + NADP+ in the cytosol. Aldose reductase (acetol), no gene assigned.
- CoA + 2 Flavodoxin semi oxidized + Pyruvate → Acetyl-CoA + CO2 + 2 Flavodoxin reduced + H+ in the cytosol. Pyruvate synthase, encoded by YP_001635681.1.
- Acetaldehyde + H+ + NADH → Ethanol + NAD+ in the cytosol. Alcohol dehydrogenase  reverse rxn  acetaldehyde   ethanol (EC 1.1.1.71), encoded by YP_001634733.1 or YP_001636399.1.
- Ethanol + NAD+ ⇌ Acetaldehyde + H+ + NADH in the cytosol. Alcohol dehydrogenase (ethanol) (EC 1.1.1.71), encoded by YP_001634733.1 or YP_001635269.1 or YP_001635879.1 or YP_001636259.1 or YP_001636399.1.

Genes: YP_001634967.1, YP_001633650.1, YP_001634242.1, YP_001636968.1, YP_001634733.1, YP_001636399.1, YP_001635269.1, YP_001635879.1, YP_001636259.1, YP_001635681.1, YP_001637487.1